Organism: Zea mays
Source: MapMan bin assignment (PLAZA 5.0)

Genes assigned to this bin (2):
- LOC100278395 (uncharacterized LOC100278395)
- LOC103628806 (uncharacterized LOC103628806)

MapMan bin: Protein translocation > nucleus > nucleocytoplasmic transport > nuclear pore complex (NPC) > transmembrane ring > nucleoporin (NDC1)
Identifier: 23.5.1.1.4.2
Parent bin: Protein translocation > nucleus > nucleocytoplasmic transport > nuclear pore complex (NPC) > transmembrane ring
